One subsystem of EMBL GEMs Azospirillum humicireducens SgZ 5, a genome-scale metabolic model of Azospirillum humicireducens SgZ 5: 24 reactions and 5 genes.
The model file names no subsystems; reactions are grouped by the subsystem or pathway that their identifiers have in BiGG, VMH, KEGG or MetaCyc, so a group may be only a fragment of its pathway.

1. Acetaldehyde reversible transport
   Acetaldehyde [extracellular space] ⇌ Acetaldehyde [cytosol]
   Genes: none (spontaneous)

2. 2 oxoglutarate reversible transport via symport
   2-Oxoglutarate [extracellular space] + H+ [extracellular space] ⇌ 2-Oxoglutarate [cytosol] + H+ [cytosol]
   Genes: WP_063635869.1

3. D arabinose reversible transport
   D Arabinose [extracellular space] ⇌ D Arabinose [cytosol]

4. Benzoate transport (diffusion)
   Benzoate [extracellular space] ⇌ Benzoate [cytosol]
   Genes: none (spontaneous)

5. CO2 transporter via diffusion
   CO2 [extracellular space] ⇌ CO2 [cytosol]
   Genes: none (spontaneous)

6. D lactate transport via proton symport
   H+ [extracellular space] + D-Lactate [extracellular space] ⇌ H+ [cytosol] + D-Lactate [cytosol]
   Genes: WP_063635875.1 or WP_063636006.1

7. Ethanolamine transport via diffusion  extracellular
   Ethanolamine [extracellular space] ⇌ Ethanolamine [cytosol]

8. D glucosamine 6 phosphate reversible uniport
   D-Glucosamine 6-phosphate [extracellular space] ⇌ D-Glucosamine 6-phosphate [cytosol]

9. Glycolate transport via proton symport, reversible
   Glycolate [extracellular space] + H+ [extracellular space] ⇌ Glycolate [cytosol] + H+ [cytosol]
   Genes: WP_063635875.1

10. Guanosine transport in via proton symport
   Guanosine [extracellular space] + H+ [extracellular space] → Guanosine [cytosol] + H+ [cytosol]

11. H2O transport via diffusion
   H2O [extracellular space] ⇌ H2O [cytosol]
   Genes: none (spontaneous)

12. H2St
   Hydrogen sulfide [extracellular space] ⇌ Hydrogen sulfide [cytosol]
   Genes: none (spontaneous)

13. Potassium reversible transport  via proton symport
   H+ [extracellular space] + Potassium [extracellular space] → H+ [cytosol] + Potassium [cytosol]
   Genes: WP_063635770.1

14. L lactate reversible transport via proton symport
   H+ [extracellular space] + L-Lactate [extracellular space] ⇌ H+ [cytosol] + L-Lactate [cytosol]
   Genes: WP_063635875.1

15. Ammonia reversible transport
   Ammonium [extracellular space] ⇌ Ammonium [cytosol]
   Genes: none (spontaneous)

16. NMN permease
   NMN [extracellular space] → NMN [cytosol]

17. NO transport (diffusion)
   Nitric oxide [extracellular space] ⇌ Nitric oxide [cytosol]

18. O2 transport  diffusion
   O2 [extracellular space] ⇌ O2 [cytosol]
   Genes: none (spontaneous)

19. Pantothenate sodium symporter
   Sodium [extracellular space] + (R)-Pantothenate [extracellular space] ⇌ Sodium [cytosol] + (R)-Pantothenate [cytosol]

20. L proline reversible transport via proton symport
   H+ [extracellular space] + L-Proline [extracellular space] ⇌ H+ [cytosol] + L-Proline [cytosol]
   Genes: WP_063635869.1

21. Putrescine/ornithine antiporter
   Ornithine [cytosol] + Putrescine [extracellular space] ⇌ Putrescine [cytosol] + Ornithine [extracellular space]

22. Spermidine transport out via proton antiport
   Spermidine [cytosol] + H+ [extracellular space] → H+ [cytosol] + Spermidine [extracellular space]
   Genes: WP_063635778.1

23. Succinate transport via proton symport
   H+ [extracellular space] + Succinate [extracellular space] ⇌ H+ [cytosol] + Succinate [cytosol]

24. Urea transport via facilitate diffusion
   Urea [extracellular space] ⇌ Urea [cytosol]

Genes: WP_063635869.1, WP_063635875.1, WP_063636006.1, WP_063635770.1, WP_063635778.1

Subsystem: Transport, extracellular